Organism: Aquilegia oxysepala
Source: MapMan bin assignment (PLAZA 5.0)

Genes assigned to this bin (1):
- Aqoxy6G00109

MapMan bin: Chromatin organisation > nucleosome remodeling > ISWI chromatin remodeling complexes > ISWI-CDD complex > component DDW
Identifier: 12.4.2.4.2
Parent bin: Chromatin organisation > nucleosome remodeling > ISWI chromatin remodeling complexes > ISWI-CDD complex
